Pathway: Bladder cancer - Mus caroli (Ryukyu mouse)
KEGG pathway mcal05219
Organism: Mus caroli (Ryukyu mouse) (Eukaryotes > Animals > Mammals > Rodents)
Projected from a reference pathway through KEGG orthologs, so not all of it need apply to this organism.
Class: Human Diseases > Cancer: specific types

The urothelium covers the luminal surface of almost the entire urinary tract, extending from the renal pelvis, through the ureter and bladder, to the proximal urethra. The majority of urothelial carcinoma are bladder carcinomas, and urothelial carcinomas of the renal pelvis and ureter account for only approximately 7% of the total. Urothelial tumours arise and evolve through divergent phenotypic pathways. Some tumours progress from urothelial hyperplasia to low-grade non-invasive superficial papillary tumours. More aggressive variants arise either from flat, high-grade carcinoma in situ (CIS) and progress to invasive tumours, or they arise de novo as invasive tumours. Low-grade papillary tumors frequently show a constitutive activation of the receptor tyrosine kinase-Ras pathway, exhibiting activating mutations in the HRAS and fibroblast growth factor receptor 3 (FGFR3) genes. In contrast, CIS and invasive tumors frequently show alterations in the TP53 and RB genes and pathways. Invasion and metastases are promoted by several factors that alter the tumour microenvironment, including the aberrant expression of E-cadherins (E-cad), matrix metalloproteinases (MMPs), angiogenic factors such as vascular endothelial growth factor (VEGF).

## Interactions and regulation (reference wiring, genes placed by orthology)
  Key: -> activation, -| inhibition, => induced expression, =| repressed expression, --- binding, -+- dissociation, ..> indirect effect, -/- lost interaction, ... state change.
  Hras -> Braf/Raf1/Araf
  Braf/Raf1/Araf -> Map2k1/Map2k2 (phosphorylation)
  Map2k1/Map2k2 -> Mapk3/Mapk1 (phosphorylation)
  Mapk3/Mapk1 -> Rps6ka5 (phosphorylation)
  Fgfr3 ..> Hras/Kras/Nras
  Hras/Kras/Nras -> Braf/Raf1/Araf
  Rassf1 -/- Hras/Kras/Nras
  Dapk2/Dapk1/Dapk3 -/- Mapk3/Mapk1
  110293174 [CDKN2A] -/- Mdm2
  Mdm2 -| Tp53
  Cdkn1a -/- the complex of Cdk4 + Ccnd1
  the complex of Cdk4 + Ccnd1 phosphorylates Rb1
  110293174 [CDKN2A] -/- the complex of Cdk4 + Ccnd1
  E2f1/E2f2/E2f3 -+- Rb1
  Egf -> Erbb2; Egfr

## Genes
  Fgfr3 (110293909): fibroblast growth factor receptor 3 isoform X8 [K05094; EC 2.7.10.1]
  Hras (110297313): GTPase HRas isoform X2 [K02833]
  Kras (110296194): GTPase KRas isoform X1 [K07827]
  Nras (110290873): GTPase NRas [K07828]
  Araf (110287540): serine/threonine-protein kinase A-Raf isoform X1 [K08845; EC 2.7.11.1]
  Braf (110295945): serine/threonine-protein kinase B-raf isoform X5 [K04365; EC 2.7.11.1]
  Raf1 (110296919): RAF proto-oncogene serine/threonine-protein kinase isoform X1 [K04366; EC 2.7.11.1]
  Map2k1 (110301502): dual specificity mitogen-activated protein kinase kinase 1 [K04368; EC 2.7.12.2]
  Map2k2 (110303196): dual specificity mitogen-activated protein kinase kinase 2 isoform X1 [K04369; EC 2.7.12.2]
  Mapk3 (110297836): mitogen-activated protein kinase 3 [K04371; EC 2.7.11.24]
  Mapk1 (110311382): mitogen-activated protein kinase 1 [K04371; EC 2.7.11.24]
  Rps6ka5 (110306698): ribosomal protein S6 kinase alpha-5 isoform X1 [K04445; EC 2.7.11.1]
  Myc (110310583): myc proto-oncogene protein [K04377]
  Rassf1 (110301468): ras association domain-containing protein 1 isoform X2 [K09850]
  Dapk2 (110301682): death-associated protein kinase 2 [K08803; EC 2.7.11.1]
  Dapk1 (110307645): death-associated protein kinase 1 isoform X1 [K08803; EC 2.7.11.1]
  Dapk3 (110303111): death-associated protein kinase 3 isoform X1 [K08803; EC 2.7.11.1]
  110293174: cyclin-dependent kinase inhibitor 2A [K06621]
  Mdm2 (110303712): E3 ubiquitin-protein ligase Mdm2 [K06643; EC 2.3.2.27]
  Tp53 (110305297): cellular tumor antigen p53 isoform X1 [K04451]
  Cdkn1a (110283679): cyclin-dependent kinase inhibitor 1 [K06625]
  Ccnd1 (110298189): G1/S-specific cyclin-D1 isoform X1 [K04503]
  Cdk4 (110303132): cyclin-dependent kinase 4 isoform X1 [K02089; EC 2.7.11.22]
  Rb1 (110309179): retinoblastoma-associated protein [K06618]
  E2f1 (110289983): transcription factor E2F1 [K17454]
  E2f2 (110293508): transcription factor E2F2 isoform X1 [K09389]
  E2f3 (110308034): transcription factor E2F3 isoform X1 [K06620]
  Thbs1 (110310932): thrombospondin-1 isoform X2 [K16857]
  Hbegf (110285141): proheparin-binding EGF-like growth factor [K08523]
  Mmp2 (110299708): 72 kDa type IV collagenase [K01398; EC 3.4.24.24]
  Mmp9 (110290048): matrix metalloproteinase-9 isoform X1 [K01403; EC 3.4.24.35]
  Upk3a (110310977): uroplakin-3a isoform X1 [K19520]
  Src (110310031): proto-oncogene tyrosine-protein kinase Src isoform X1 [K05704; EC 2.7.10.2]
  Egf (110291005): pro-epidermal growth factor isoform X1 [K04357]
  Erbb2 (110304771): receptor tyrosine-protein kinase erbB-2 [K05083; EC 2.7.10.1]
  Egfr (110304228): epidermal growth factor receptor isoform X1 [K04361; EC 2.7.10.1]
  Tymp (110310004): thymidine phosphorylase [K00758; EC 2.4.2.4]
  Vegfa (110284402): vascular endothelial growth factor A isoform X1 [K05448]
  110302197: interstitial collagenase A [K01388; EC 3.4.24.7]
  110302562: interstitial collagenase B [K01388; EC 3.4.24.7]
  Cdh1 (110300286): cadherin-1 [K05689]

## Related pathways
  MAPK signaling pathway; ErbB signaling pathway; Cell cycle; p53 signaling pathway; VEGF signaling pathway; Adherens junction
